A KEGG organism pathway
Organism: Crossiella sp. CA-258035 (Prokaryotes > Bacteria > Actinomycetota > Crossiella)
The steps and any description are KEGG's general ones. This genome's genes are matched to them by orthology.

[Reactions]
- di-trans,poly-cis-Undecaprenyl diphosphate => di-trans,poly-cis-Undecaprenyl phosphate. di-trans,poly-cis-Undecaprenyl diphosphate + H2O <=> di-trans,poly-cis-Undecaprenyl phosphate + Orthophosphate (R05627, EC 3.6.1.27). Catalysed by undecaprenyl-diphosphatase: N8J89_20930.
- UDP-N-acetyl-D-glucosamine + di-trans,poly-cis-Undecaprenyl phosphate => beta-GlcNAc-P-undecaprenol. UDP-N-acetyl-D-glucosamine + di-trans,poly-cis-Undecaprenyl phosphate <=> UDP + beta-GlcNAc-P-undecaprenol (R12808). Catalysed by lipoteichoic acid polyisoprenyl-phosphate beta-N-acetylglucosaminyltransferase: N8J89_00745.
- UDP-N-acetyl-D-glucosamine + di-trans,poly-cis-Undecaprenyl phosphate => N-Acetyl-alpha-D-glucosaminyl-diphospho-ditrans,octacis-undecaprenol. UDP-N-acetyl-D-glucosamine + di-trans,poly-cis-Undecaprenyl phosphate <=> N-Acetyl-alpha-D-glucosaminyl-diphospho-ditrans,octacis-undecaprenol + UMP (R12859, EC 2.7.8.33). Catalysed by UDP-GlcNAc:undecaprenyl-phosphate/decaprenyl-phosphate GlcNAc-1-phosphate transferase: N8J89_35225.

The pathway described above: Teichoic acid biosynthesis - Crossiella sp. CA-258035
KEGG pathway cros00552
Class: Metabolism > Glycan biosynthesis and metabolism
